GDP-alpha-D-mannose biosynthesis in Asarcornis scutulata

Class: Nucleotide-sugar biosynthesis. Proteins placed by automatic annotation (unreviewed entries).

Sub-pathway: alpha-D-mannose 1-phosphate from D-fructose 6-phosphate
Step 1 of 2: mannose-6-phosphate isomerase (EC 5.3.1.8). Genes: Mpi (ASASCU_R04102, A0A7K7L3K3)
  D-mannose 6-phosphate = D-fructose 6-phosphate [RHEA:12356]
Step 2 of 2: phosphomannomutase (EC 5.4.2.8). Genes: Pmm2 (ASASCU_R00111, A0A7K7KJ82), Pmm1 (ASASCU_R09968, A0A7K7KTB1)
  alpha-D-mannose 1-phosphate = D-mannose 6-phosphate [RHEA:11140]

Not placed at a step:
Other members. Genes: Gmppb (ASASCU_R11578, A0A7K7KV48)
